TRNA-queuosine biosynthesis in Kaistia soli DSM 19436

Class: tRNA modification. Proteins placed by automatic annotation (unreviewed entries).

Member: tRNA-guanosine(34) preQ1 transglycosylase (EC 2.4.2.29). Genes: tgt (SAMN02745157_3427, A0A1M5GJ30)
  7-aminomethyl-7-carbaguanine + guanosine(34) in tRNA = 7-aminomethyl-7-carbaguanosine(34) in tRNA + guanine [RHEA:24104]
Member: S-adenosylmethionine:tRNA ribosyltransferase-isomerase (EC 2.4.99.17). Genes: queA (SAMN02745157_3428, A0A1M5GJA3)
  7-aminomethyl-7-carbaguanosine(34) in tRNA + S-adenosyl-L-methionine = epoxyqueuosine(34) in tRNA + adenine + L-methionine + 2 H(+) [RHEA:32155]
Member: epoxyqueuosine reductase (EC 1.17.99.6). Genes: queG (SAMN02745157_2552, A0A1M5D3L2)
  epoxyqueuosine(34) in tRNA + AH2 = queuosine(34) in tRNA + A + H2O [RHEA:32159]
